Organism: Saccharopolyspora gloriosae. Proteins placed by automatic annotation (unreviewed entries).

Sub-pathway: CO(2) and NH(3) from urea (urease route)
Step 1 of 1: urease (EC 3.5.1.5). Genes: ureA (BJ969_005184, A0A840NHU9), ureC (BJ969_005182, A0A840NKJ5), ureB (BJ969_005183, A0A840NQ32)
  urea + 2 H2O + H(+) = hydrogencarbonate + 2 NH4(+) [RHEA:20557]

Pathway: urea degradation (nitrogen metabolism) in Saccharopolyspora gloriosae.
